ecModel_batch_improved (Yeast-Species-GEMs, ec_Naumovozyma_castellii_GEM): Pentose and glucuronate interconversions
Organism: Naumovozyma castellii
16 reactions and 20 genes.

1. alcohol dehydrogenase (glycerol, NADP) (r_0164), EC 1.1.1.-, 1.1.1.21
   D-glyceraldehyde + H+ + NADPH => glycerol + NADP(+)  (cytoplasm)
   Genes: G0V6X6_NAUCC or G0VJ37_NAUCC or G0VII4_NAUCC

2. aldehyde dehydrogenase (2-methylbutanol, NADP) (r_0168), EC 1.1.1.-, 1.1.1.2
   2-methylbutanal + H+ + NADPH => 2-methylbutanol + NADP(+)  (cytoplasm)
   Genes: NCAS0C03020 [G0VCT2_NAUCC] or NCAS0D01220 [G0VDR4_NAUCC] or G0VJ37_NAUCC

3. aldehyde dehydrogenase (2-phenylethanol, NADP) (r_0171), EC 1.1.1.2
   H+ + NADPH + phenylacetaldehyde => 2-phenylethanol + NADP(+)  (cytoplasm)
   Genes: NCAS0C03020 [G0VCT2_NAUCC] or NCAS0D01220 [G0VDR4_NAUCC]

4. aldehyde dehydrogenase (isoamyl alcohol, NADP) (r_0181), EC 1.1.1.2
   3-methylbutanal + H+ + NADPH => isoamylol + NADP(+)  (cytoplasm)
   Genes: NCAS0C03020 [G0VCT2_NAUCC] or NCAS0D01220 [G0VDR4_NAUCC]

5. aldehyde dehydrogenase (isobutyl alcohol, NADP) (r_0184), EC 1.1.1.2
   H+ + isobutyraldehyde + NADPH => isobutanol + NADP(+)  (cytoplasm)
   Genes: NCAS0C03020 [G0VCT2_NAUCC] or NCAS0D01220 [G0VDR4_NAUCC]

6. arabinose reductase (r_0205), EC 1.1.1.-, 1.1.1.21
   H+ + L-arabinose + NADPH => L-arabinitol + NADP(+)  (cytoplasm)
   Genes: G0V6X6_NAUCC or G0VII4_NAUCC

7. D-sorbitol dehydrogenase (D-fructose producing) (r_0323), EC 1.1.1.14
   D-glucitol + NAD => D-fructose + H+ + NADH  (cytoplasm)
   Genes: G0VKH6_NAUCC

8. L-lactaldehyde:NADP+ 1-oxidoreductase (r_0688), EC 1.1.1.-, 1.1.1.21, 1.1.1.265, 1.1.1.283
   H+ + methylglyoxal + NADPH => (S)-lactaldehyde + NADP(+)  (cytoplasm)
   Genes: NCAS0D03480 [G0VED8_NAUCC] or Naumovozyma_castellii@Seq_1452 or G0V6X6_NAUCC or NCAS0A03090 [G0V5X9_NAUCC] or NCAS0C05270 [G0VDF5_NAUCC] or NCAS0G03820 [G0VHG3_NAUCC] or NCAS0D02420 [G0VE32_NAUCC] or NCAS0H00790 [G0VIR3_NAUCC] or NCAS0A03400 [G0V608_NAUCC] or NCAS0D04850 [G0VES5_NAUCC] or NCAS0A07210 [G0V731_NAUCC] or NCAS0C05980 [G0VDM6_NAUCC] or G0VII4_NAUCC

9. L-sorbitol dehydrogenase (L-sorbose-producing) (r_0691), EC 1.1.1.14
   L-glucitol + NAD => H+ + L-sorbose + NADH  (cytoplasm)
   Genes: G0VKH6_NAUCC

10. xylose reductase (r_1093), EC 1.1.1.-, 1.1.1.21
   D-xylose + H+ + NADPH => NADP(+) + xylitol  (cytoplasm)
   Genes: G0V6X6_NAUCC or G0VII4_NAUCC

11. xylitol dehydrogenase (D-xyulose-forming) (r_1092), EC 1.1.1.9
   NAD + xylitol => D-xylulose + H+ + NADH  (cytoplasm)
   Genes: G0VKH6_NAUCC

12. xylulokinase (r_1094), EC 2.7.1.17
   ATP + D-xylulose => ADP + D-xylulose 5-phosphate + H+  (cytoplasm)
   Genes: G0V727_NAUCC

13. ribulose 5-phosphate 3-epimerase (reversible) (No1) (r_0984_REVNo1)
   D-xylulose 5-phosphate + 2.1368e-07 prot_G0V7S8 => D-ribulose 5-phosphate  (cytoplasm)
   Genes: G0V7S8_NAUCC

14. ribulose 5-phosphate 3-epimerase (No1) (r_0984No1)
   D-ribulose 5-phosphate + 2.1368e-07 prot_G0V7S8 => D-xylulose 5-phosphate  (cytoplasm)
   Genes: G0V7S8_NAUCC

15. UTP-glucose-1-phosphate uridylyltransferase (No1) (r_1084No1)
   D-glucose 1-phosphate + H+ + UTP + 6.9444e-06 prot_G0V8L6 => diphosphate + UDP-D-glucose  (cytoplasm)
   Genes: NCAS0A12570 [G0V8L6_NAUCC]

16. UTP-glucose-1-phosphate uridylyltransferase (reversible) (No1) (r_1084_REVNo1)
   diphosphate + UDP-D-glucose + 4.3745e-05 prot_G0V8L6 => D-glucose 1-phosphate + H+ + UTP  (cytoplasm)
   Genes: NCAS0A12570 [G0V8L6_NAUCC]

Genes: G0V6X6_NAUCC, G0VJ37_NAUCC, G0VII4_NAUCC, NCAS0C03020, NCAS0D01220, G0VKH6_NAUCC, NCAS0D03480, Naumovozyma_castellii@Seq_1452, NCAS0A03090, NCAS0C05270, NCAS0G03820, NCAS0D02420, NCAS0H00790, NCAS0A03400, NCAS0D04850, NCAS0A07210, NCAS0C05980, G0V727_NAUCC, G0V7S8_NAUCC, NCAS0A12570